Organism: Vagococcus fluvialis. Proteins placed by automatic annotation (unreviewed entries).

Member: glycerol-3-phosphate dehydrogenase [NAD(P)(+)] (EC 1.1.1.94); glycerol-3-phosphate dehydrogenase (NAD(+)) (EC 1.1.1.8). Genes: gpsA (CBF32_05725, A0A369B184)
  sn-glycerol 3-phosphate + NAD(+) = dihydroxyacetone phosphate + NADH + H(+) [RHEA:11092]
  sn-glycerol 3-phosphate + NADP(+) = dihydroxyacetone phosphate + NADPH + H(+) [RHEA:11096]

Pathway: glycerophospholipid metabolism (membrane lipid metabolism) in Vagococcus fluvialis.
